(R)-pantothenate biosynthesis in Aliiroseovarius sediminilitoris

Class: Cofactor biosynthesis. Proteins placed by automatic annotation (unreviewed entries).

Sub-pathway: (R)-pantoate from 3-methyl-2-oxobutanoate
Step 1 of 2: 3-methyl-2-oxobutanoate hydroxymethyltransferase (EC 2.1.2.11). Genes: panB (SAMN05444851_0725, A0A1I0NCT7)
  (6R)-5,10-methylene-5,6,7,8-tetrahydrofolate + 3-methyl-2-oxobutanoate + H2O = 2-dehydropantoate + (6S)-5,6,7,8-tetrahydrofolate [RHEA:11824]
Step 2 of 2: 2-dehydropantoate 2-reductase (EC 1.1.1.169). Genes: SAMN05444851_3202 (A0A1I0R703)
  (R)-pantoate + NADP(+) = 2-dehydropantoate + NADPH + H(+) [RHEA:16233]

Sub-pathway: (R)-pantothenate from (R)-pantoate and beta-alanine
Step 1 of 1: pantoate--beta-alanine ligase (AMP-forming) (EC 6.3.2.1). Genes: panC (SAMN05444851_0726, A0A1I0NCP3)
  (R)-pantoate + beta-alanine + ATP = (R)-pantothenate + AMP + diphosphate + H(+) [RHEA:10912]
